Sphingolipid metabolism - Citrobacter farmeri
KEGG pathway cfar00600
Organism: Citrobacter farmeri (Prokaryotes > Bacteria > Enterobacteria > Citrobacter)
Derived from the reference map by orthology, which does not show that the pathway is active here.
Class: Metabolism > Lipid metabolism

Reactions
- Digalactosylceramide => Galactosylceramide. Digalactosylceramide + H2O <=> Galactosylceramide + D-Galactose (R04019, EC 3.2.1.22). Catalysed by alpha-galactosidase: CI104_22985.
- Lactosylceramide => Glucosylceramide. Lactosylceramide + H2O <=> Glucosylceramide + D-Galactose (R03355, EC 3.2.1.23). Catalysed by beta-galactosidase: lacZ (CI104_05920).
- alpha-D-Galactosyl-(1->4)-beta-D-galactosyl-(1->4)-beta-D-glucosyl-(1<->1)-ceramide => Lactosylceramide. alpha-D-Galactosyl-(1->4)-beta-D-galactosyl-(1->4)-beta-D-glucosyl-(1<->1)-ceramide + H2O <=> D-Galactose + Lactosylceramide (R03618, EC 3.2.1.22). Catalysed by alpha-galactosidase: CI104_22985.
